Glycine biosynthesis in Cytobacillus praedii

Class: Amino-acid biosynthesis. Proteins placed by automatic annotation (unreviewed entries).

Sub-pathway: glycine from L-serine
Step 1 of 1: glycine hydroxymethyltransferase (EC 2.1.2.1). Genes: glyA (E0Y62_06375, A0A4R1B3T2)
  (6R)-5,10-methylene-5,6,7,8-tetrahydrofolate + glycine + H2O = (6S)-5,6,7,8-tetrahydrofolate + L-serine [RHEA:15481]
